# Protein translocation > nucleus > nuclear pore complex (NPC) > outer ring > scaffold nucleoporin (SEH1)

Organism: Cucumis sativus
Source: MapMan bin assignment (MapMan store resource 536)

Genes assigned to this bin (1):
- csav3_4g006470

Identifier: 23.5.1.1.7
Parent bin: Protein translocation > nucleus > nuclear pore complex (NPC) > outer ring
